MAPK signaling pathway - fly - Solea senegalensis (Senegalese sole)
KEGG pathway ssen04013
Organism: Solea senegalensis (Senegalese sole) (Eukaryotes > Animals > Fishes > other Teleostei)
Genes are placed on KEGG's reference pathway by orthology. The organism may not use every step.
Class: Environmental Information Processing > Signal transduction

The mitogen-activated protein kinase (MAPK) signaling cascades that are highly conserved from yeast to mammals use protein phosphorylation to convey signals intracellularly, and play a crucial role in mitosis, apoptosis, motility and metabolism. In fruit fly, three major classes of MAPK pathways have been distinguished with little or no redundancy, including extracellular signal-regulated kinase (ERK) / Rolled, c-Jun N-terminal kinase (JNK) / Bsk, and p38 kinase. Signals from growth factors or mitogens are dominantly transduced by the ERK pathway, whereas the JNK and p38 pathways are activated mostly by environmental stresses. The MAPK signaling cascades are typically linked to regulation of gene expression, because transcription factors are often the targets of regulatory phosphorylation events.

[Interactions and regulation (reference wiring, genes placed by orthology)]
  egfra/122769592 [EGFR] activates shc1.
  shc1 activates sos2/122770819 [SOS].
  sos2/122770819 [SOS] activates 122775750 [KRAS]/zgc:55558.
  122775750 [KRAS]/zgc:55558 activates braf.
  braf binds ywhaba group (ywhaba, 122774752 [YWHAB_Q_Z], 122777472 [YWHAB_Q_Z], 122782968 [YWHAB_Q_Z], 122786503 [YWHAB_Q_Z]).
  braf phosphorylates map2k1.
  map2k1 phosphorylates mapk1/mapk3.
  mapk1/mapk3 inhibits cicb/cica, tle3a group (tle3a, tle2b, tle2a, 122769467 [GRO], 122769904 [GRO], 122772207 [GRO]) and etv6/etv7 by phosphorylation.
  mapk1/mapk3 phosphorylates ets1.
  ets1 induces expression of prox3/prox1a/122760299 [PROX1].
  tle3a group represses expression of nr2e1.
  cicb/cica represses expression of nr2e1.
  etv6/etv7 represses expression of prox3/prox1a/122760299 [PROX1].
  rasa1a inhibits 122775750 [KRAS]/zgc:55558.
  ptpn11a/ptpn11b activates 122760214 [GRB2].
  122760214 [GRB2] activates sos2/122770819 [SOS].
  spry2 inhibits 122760214 [GRB2].
  spry2 activates rasa3.
  rasa3 inhibits 122775750 [KRAS]/zgc:55558.
  ppp2cab/122769700 [PPP2C]/122778823 [PPP2C] dephosphorylates ksr2 and braf.
  ksr2 binds ywhaba group.
  cnksr2a/si:ch211-26b3.4/122779986 [CNKSR2] activates braf.
  cnksr2a/si:ch211-26b3.4/122779986 [CNKSR2] binds samd10a group (samd10a, samd10b, samd12, 122783738 [SAMD10_12]).
  ipo7 activates mapk1/mapk3.
  xpo1a/122761937 [XPO1] inhibits etv6/etv7.
  siah1 binds 122760532 [TBL1].
  siah1 activates 122762610 [UBE2D].
  frk phosphorylates dok2.
  src/122768098 [SRC] phosphorylates dok2.
  tec phosphorylates dok2.
  rreb1a inhibits june/jun/122770217 [JUN].
  june/jun/122770217 [JUN] induces expression of bmp4, pfn1/pfn2b/122779599 [PFN] and dusp10.
  dusp10 inhibits mapk10 group (mapk10, mapk9, mapk8a, 122761317 [JNK], 122780575 [JNK]) by dephosphorylation.
  mapk10 group phosphorylates june/jun/122770217 [JUN].
  mapk10 group inhibits etv6/etv7 by phosphorylation.
  etv6/etv7 represses expression of bmp4, pfn1/pfn2b/122779599 [PFN] and dusp10.
  rac1b/122759195 [RAC1] activates tnikb/tnika and map3k9.
  tnikb/tnika phosphorylates map3k9 and map3k7/122782770 [MAP3K7].
  tnikb/tnika binds traf6.
  traf6 binds map3k7/122782770 [MAP3K7].
  map3k7/122782770 [MAP3K7] phosphorylates map2k7 and map2k4b/122785812 [MAP2K4].
  map2k4b/122785812 [MAP2K4] phosphorylates mapk10 group.
  map2k7 phosphorylates mapk10 group.
  map3k9 phosphorylates map2k7.
  ppm1bb/ppm1ba inhibits map3k9 and map3k7/122782770 [MAP3K7] by dephosphorylation.
  strn group (strn, strn3, strn4, 122781855 [STRN1_3_4]) binds mapk10 group, map2k7 and june/jun/122770217 [JUN].
  cyld3 group (cyld3, cyld2, cyld, cyldl) activates traf6.
  tab2 binds traf6 and map3k7/122782770 [MAP3K7].
  bmp4 activates bmpr1bb/bmpr1ba.
  bmpr1bb/bmpr1ba acts indirectly on mapk12b group (mapk12b, mapk11, mapk14b, mapk12a, mapk14a, mapk13, zgc:171775).
  mapk12b group phosphorylates atf2 and mef2aa.
  mapk12b group indirectly induces expression of tbx2b/122779310 [TBX2].
  atf2 induces expression of duox.
  mef2aa induces expression of sod2.

[Genes]
  ets1 (122773406): C-ets-1 [K02678]
  122770819: son of sevenless [K03099]
  sos2 (122782851): son of sevenless [K03099]
  traf6 (122772221): TNF receptor-associated factor 6 [K03175; EC 2.3.2.27]
  etv6 (122766568): ETS translocation variant 6/7 [K03211]
  etv7 (122777302): ETS translocation variant 6/7 [K03211]
  rasa1a (122770075): Ras GTPase-activating protein 1 [K04352]
  122769592: melanoma receptor tyrosine-protein kinase-like isoform X1 [K04361; EC 2.7.10.1]
  egfra (122770192): epidermal growth factor receptor isoform X1 [K04361; EC 2.7.10.1]
  122760214: growth factor receptor-bound protein 2-like [K04364]
  braf (122766159): serine/threonine-protein kinase B-raf isoform X1 [K04365; EC 2.7.11.1]
  map2k1 (122775740): dual specificity mitogen-activated protein kinase kinase 1 [K04368; EC 2.7.12.2]
  mapk1 (122769688): mitogen-activated protein kinase 1 [K04371; EC 2.7.11.24]
  mapk3 (122784921): mitogen-activated protein kinase 3 [K04371; EC 2.7.11.24]
  122769700: serine/threonine-protein phosphatase 2A catalytic subunit beta isoform [K04382; EC 3.1.3.16]
  122778823: serine/threonine-protein phosphatase 2A catalytic subunit alpha isoform-like [K04382; EC 3.1.3.16]
  ppp2cab (122779991): serine/threonine-protein phosphatase 2A catalytic subunit alpha isoform [K04382; EC 3.1.3.16]
  122759195: ras-related C3 botulinum toxin substrate 1-like [K04392]
  rac1b (122785663): ras-related C3 botulinum toxin substrate 1b [K04392]
  tab2 (122784290): TAK1-binding protein 2 [K04404]
  map3k9 (122783081): mitogen-activated protein kinase kinase kinase 9 isoform X1 [K04417; EC 2.7.11.25]
  si:ch211-1i11.3 (122775214): mitogen-activated protein kinase kinase kinase 5 isoform X1 [K04426; EC 2.7.11.25]
  map3k5 (122783889): mitogen-activated protein kinase kinase kinase 5 isoform X1 [K04426; EC 2.7.11.25]
  122782770: mitogen-activated protein kinase kinase kinase 7-like [K04427; EC 2.7.11.25]
  map3k7 (122783948): mitogen-activated protein kinase kinase kinase 7 isoform X1 [K04427; EC 2.7.11.25]
  map3k4 (122781920): mitogen-activated protein kinase kinase kinase 4 isoform X1 [K04428; EC 2.7.11.25]
  map2k4b (122760968): dual specificity mitogen-activated protein kinase kinase 4b isoform X1 [K04430; EC 2.7.12.2]
  122785812: dual specificity mitogen-activated protein kinase kinase 4 isoform X1 [K04430; EC 2.7.12.2]
  map2k7 (122771483): dual specificity mitogen-activated protein kinase kinase 7 isoform X1 [K04431; EC 2.7.12.2]
  mapk10 (122758191): mitogen-activated protein kinase 10 isoform X1 [K04440; EC 2.7.11.24]
  122761317: mitogen-activated protein kinase 8 isoform X1 [K04440; EC 2.7.11.24]
  mapk9 (122778368): mitogen-activated protein kinase 9 [K04440; EC 2.7.11.24]
  122780575: mitogen-activated protein kinase 8-like [K04440; EC 2.7.11.24]
  mapk8a (122781986): mitogen-activated protein kinase 8 isoform X1 [K04440; EC 2.7.11.24]
  mapk12b (122766959): mitogen-activated protein kinase 12b [K04441; EC 2.7.11.24]
  mapk11 (122766961): mitogen-activated protein kinase 11 [K04441; EC 2.7.11.24]
  mapk14b (122767630): mitogen-activated protein kinase 14B [K04441; EC 2.7.11.24]
  mapk12a (122775763): mitogen-activated protein kinase 12 [K04441; EC 2.7.11.24]
  mapk14a (122777114): mitogen-activated protein kinase 14A isoform X1 [K04441; EC 2.7.11.24]
  mapk13 (122777639): mitogen-activated protein kinase 13 [K04441; EC 2.7.11.24]
  zgc:171775 (122777856): STKc_p38 domain-containing protein isoform X1 [K04441; EC 2.7.11.24]
  june (122758027): transcription factor AP-1 [K04448]
  jun (122762117): transcription factor AP-1 [K04448]
  122770217: transcription factor AP-1 [K04448]
  atf2 (122759712): cyclic AMP-dependent transcription factor ATF-2 [K04450]
  ppm1bb (122759164): protein phosphatase 1B [K04461; EC 3.1.3.16]
  ppm1ba (122782158): protein phosphatase 1B [K04461; EC 3.1.3.16]
  122769467: transducin-like enhancer protein 1 isoform X1 [K04497]
  122769904: transducin-like enhancer protein 4 isoform X1 [K04497]
  122772207: transducin-like enhancer protein 3-B isoform X1 [K04497]
  tle3a (122775772): transducin-like enhancer protein 3-A isoform X1 [K04497]
  tle2b (122780392): transducin-like enhancer protein 4 isoform X1 [K04497]
  tle2a (122781204): transducin-like enhancer protein 2a isoform X1 [K04497]
  siah1 (122776291): E3 ubiquitin-protein ligase SIAH1 [K04506; EC 2.3.2.27]
  122760532: F-box-like/WD repeat-containing protein TBL1X [K04508]
  sod2 (122783977): superoxide dismutase, Fe-Mn family [K04564; EC 1.15.1.1]
  bmp4 (122783422): bone morphogenetic protein 4 [K04662]
  122768098: proto-oncogene tyrosine-protein kinase Src-like isoform X1 [K05704; EC 2.7.10.2]
  src (122777164): proto-oncogene tyrosine-protein kinase Src isoform X1 [K05704; EC 2.7.10.2]
  pfn1 (122766082): profilin-1 [K05759]
  122779599: profilin-2-like isoform X1 [K05759]
  pfn2b (122781261): profilin-2 isoform X1 [K05759]
  shc1 (122774494): SHC-transforming protein 1 [K06279]
  122762610: ubiquitin-conjugating enzyme E2 D3-like [K06689; EC 2.3.2.23]
  ptpn11a (122758347): tyrosine-protein phosphatase non-receptor type 11 [K07293; EC 3.1.3.48]
  ptpn11b (122776904): tyrosine-protein phosphatase non-receptor type 11 [K07293; EC 3.1.3.48]
  tec (122767199): tyrosine-protein kinase Tec [K07364; EC 2.7.10.2]
  122775750: GTPase KRas [K07827]
  zgc:55558 (122785922): GTPase KRas [K07827]
  nr2e1 (122784091): nuclear receptor subfamily 2 group E member 1 [K08545]
  cyld3 (122767164): ubiquitin carboxyl-terminal hydrolase CYLD [K08601; EC 3.4.19.12]
  cyld2 (122767777): ubiquitin carboxyl-terminal hydrolase CYLD [K08601; EC 3.4.19.12]
  cyld (122772214): ubiquitin carboxyl-terminal hydrolase CYLD [K08601; EC 3.4.19.12]
  cyldl (122780663): ubiquitin carboxyl-terminal hydrolase CYLD [K08601; EC 3.4.19.12]
  tnikb (122765537): TRAF2 and NCK interacting kinase b isoform X1 [K08840; EC 2.7.11.1]
  tnika (122783193): TRAF2 and NCK interacting kinase a isoform X1 [K08840; EC 2.7.11.1]
  frk (122784420): tyrosine-protein kinase SRK2 isoform X1 [K08892; EC 2.7.10.2]
  mef2aa (122775594): MADS-box transcription enhancer factor 2A [K09260]
  tbx2b (122773741): T-box protein 2 [K10176]
  122779310: T-box protein 2 [K10176]
  rasa3 (122772845): Ras GTPase-activating protein 3 [K12380]
  duox (122761368): dual oxidase [K13411; EC 1.6.3.1, 1.11.1.-]
  bmpr1bb (122758163): bone morphogenetic protein receptor, type IBb isoform X1 [K13578; EC 2.7.11.30]
  bmpr1ba (122769449): bone morphogenetic protein receptor type-1B isoform X1 [K13578; EC 2.7.11.30]
  xpo1a (122761904): exportin-1 [K14290]
  122761937: exportin-1 isoform X1 [K14290]
  ywhaba (122768792): 14-3-3 protein beta/alpha-A [K16197]
  122774752: 14-3-3 protein beta/alpha-like [K16197]
  122777472: 14-3-3 protein beta/alpha-1 [K16197]
  122782968: 14-3-3 protein zeta-like [K16197]
  122786503: 14-3-3 protein beta/alpha-B-like [K16197]
  spry2 (122765405): protein sprouty homolog 2 [K17383]
  cnksr2a (122775676): connector enhancer of kinase suppressor of Ras 2 [K17536]
  si:ch211-26b3.4 (122778547): connector enhancer of kinase suppressor of Ras 2 [K17536]
  122779986: connector enhancer of kinase suppressor of Ras 2 [K17536]
  strn (122761490): striatin 1/3/4 [K17608]
  strn3 (122764837): striatin 1/3/4 [K17608]
  strn4 (122773945): striatin 1/3/4 [K17608]
  122781855: striatin 1/3/4 [K17608]
  ksr2 (122770088): kinase suppressor of Ras 2 isoform X1 [K18529; EC 2.7.11.1]
  rreb1a (122769189): ras-responsive element-binding protein 1 [K20210]
  122760299: prospero homeobox 1 [K20211]
  prox3 (122767252): prospero homeobox 1 [K20211]
  prox1a (122783961): prospero homeobox 1 [K20211]
  dusp10 (122784582): dual specificity protein phosphatase 10 [K20216; EC 3.1.3.16, 3.1.3.48]
  ipo7 (122772083): importin-7 [K20223]
  cicb (122774607): capicua transcriptional repressor [K20225]
  cica (122786003): capicua transcriptional repressor [K20225]
  dok2 (122770172): docking protein 2 [K20234]
  samd10a (122776927): sterile alpha motif domain-containing protein 10/12 [K28209]
  samd10b (122777838): sterile alpha motif domain-containing protein 10/12 [K28209]
  122783738: sterile alpha motif domain-containing protein 10/12 [K28209]
  samd12 (122786089): sterile alpha motif domain-containing protein 10/12 [K28209]
